Pathway: Aminobenzoate degradation - Streptomyces koelreuteriae
KEGG pathway skg00627
Organism: Streptomyces koelreuteriae (Prokaryotes > Bacteria > Actinomycetota > Streptomyces)
The steps and any description are KEGG's general ones. This genome's genes are matched to them by orthology.
Class: Metabolism > Xenobiotics biodegradation and metabolism

Reactions
Anthranilate => Anthraniloyl-CoA. ATP + Anthranilate + CoA <=> AMP + Diphosphate + Anthraniloyl-CoA (R00982, EC 6.2.1.32). Catalysed by 2-aminobenzoate-CoA ligase: KJK29_07855.
Anthraniloyl-CoA => 2-Amino-5-oxocyclohex-1-enecarbonyl-CoA. Anthraniloyl-CoA + Oxygen + 2 NADH + 2 H+ <=> 2-Amino-5-oxocyclohex-1-enecarbonyl-CoA + H2O + 2 NAD+ (R03998, EC 1.14.13.40). Catalysed by anthraniloyl-CoA monooxygenase: KJK29_07870.
Anthraniloyl-CoA => 2-Amino-5-oxocyclohex-1-enecarbonyl-CoA. Anthraniloyl-CoA + Oxygen + 2 NADPH + 2 H+ <=> 2-Amino-5-oxocyclohex-1-enecarbonyl-CoA + H2O + 2 NADP+ (R03999, EC 1.14.13.40). Catalysed by anthraniloyl-CoA monooxygenase: KJK29_07870.
Benzoyl phosphate => Benzoate. Benzoyl phosphate + H2O <=> Benzoate + Orthophosphate (R01421, EC 3.6.1.7). Catalysed by acylphosphatase: KJK29_09685.
4-Hydroxybenzaldehyde => 4-Hydroxybenzoate. 4-Hydroxybenzaldehyde + NAD+ + H2O <=> 4-Hydroxybenzoate + NADH + H+ (R01293, EC 1.2.1.28). Catalysed by benzaldehyde dehydrogenase (NAD): KJK29_00370, KJK29_02775.
Parathion => Paraoxon. Parathion + [Reduced NADPH---hemoprotein reductase] + Oxygen <=> Paraoxon + [Oxidized NADPH---hemoprotein reductase] + Sulfur + H2O (R05259, EC 1.14.14.1). Catalysed by cytochrome P450 / NADPH-cytochrome P450 reductase: KJK29_02050.
Benzaldehyde => Benzoate. Benzaldehyde + NAD+ + H2O <=> Benzoate + NADH + H+ (R01419, EC 1.2.1.28). Catalysed by benzaldehyde dehydrogenase (NAD): KJK29_00370, KJK29_02775.
Phenol => 4-Hydroxybenzoate. 4-Hydroxybenzoate <=> Phenol + CO2 (R01238, EC 4.1.1.61). Catalysed by flavin prenyltransferase: KJK29_15205.
Crotonoyl-CoA => (S)-3-Hydroxybutanoyl-CoA. (S)-3-Hydroxybutanoyl-CoA <=> Crotonoyl-CoA + H2O (R03026, EC 4.2.1.17). Catalysed by enoyl-CoA hydratase: KJK29_00940, KJK29_10425.
Benzamide => Benzoate. Benzamide + H2O <=> Benzoate + Ammonia (R05590, EC 3.5.1.4). Catalysed by amidase: KJK29_00395, KJK29_03065, KJK29_03390, KJK29_14600, KJK29_36185.
